EMBL GEMs Corynebacterium appendicis CIP 107643 DSM 44531: Transport, extracellular
Organism: Corynebacterium appendicis CIP 107643 DSM 44531
25 reactions and 17 genes.
The model file names no subsystems; reactions are grouped by the subsystem or pathway that their identifiers have in BiGG, VMH, KEGG or MetaCyc, so a group may be only a fragment of its pathway.

1. 4 aminobutyrate reversible transport in via proton symport
   4-Aminobutanoate [extracellular space] + H+ [extracellular space] <-> 4-Aminobutanoate [cytosol] + H+ [cytosol]
   Genes: WP_076599858.1

2. Acetaldehyde reversible transport
   Acetaldehyde [extracellular space] <-> Acetaldehyde [cytosol]
   Genes: none (spontaneous)

3. Acetate reversible transport via proton symport
   Acetate [extracellular space] + H+ [extracellular space] <-> Acetate [cytosol] + H+ [cytosol]

4. L alanine reversible transport via proton symport
   L-Alanine [extracellular space] + H+ [extracellular space] <-> L-Alanine [cytosol] + H+ [cytosol]
   Genes: WP_076598463.1 or WP_076598766.1

5. Choline transport via proton symport
   Choline [extracellular space] + H+ [extracellular space] <-> Choline [cytosol] + H+ [cytosol]
   Genes: WP_084560582.1

6. CO2 transporter via diffusion
   CO2 [extracellular space] <-> CO2 [cytosol]
   Genes: none (spontaneous)

7. Ethanolamine transport via diffusion  extracellular
   Ethanolamine [extracellular space] <-> Ethanolamine [cytosol]

8. Glycolate transport via proton symport, reversible
   Glycolate [extracellular space] + H+ [extracellular space] <-> Glycolate [cytosol] + H+ [cytosol]

9. Guanine reversible transport via proton symport
   Guanine [extracellular space] + H+ [extracellular space] -> Guanine [cytosol] + H+ [cytosol]
   Genes: WP_076599780.1

10. H2O transport via diffusion
   H2O [extracellular space] <-> H2O [cytosol]
   Genes: none (spontaneous)

11. H2St
   Hydrogen sulfide [extracellular space] <-> Hydrogen sulfide [cytosol]
   Genes: none (spontaneous)

12. Hypoxanthine reversible transport via proton symport
   H+ [extracellular space] + Hypoxanthine [extracellular space] -> H+ [cytosol] + Hypoxanthine [cytosol]
   Genes: WP_076599780.1

13. Potassium reversible transport  via proton symport
   H+ [extracellular space] + Potassium [extracellular space] -> H+ [cytosol] + Potassium [cytosol]
   Genes: WP_076599818.1 or WP_076600003.1

14. Sodium proton antiporter  HNA is 11
   Sodium [cytosol] + H+ [extracellular space] -> H+ [cytosol] + Sodium [extracellular space]
   Genes: WP_076599007.1 or WP_076599091.1 or WP_076599227.1 or WP_084560547.1 or WP_084560559.1

15. Ammonia reversible transport
   Ammonium [extracellular space] <-> Ammonium [cytosol]
   Genes: WP_076598909.1 (can also be spontaneous)

16. NMN permease
   NMN [extracellular space] -> NMN [cytosol]

17. NMN transport via NMN glycohydrolase, EC 3.2.2.14
   H2O [cytosol] + NMN [extracellular space] -> H+ [cytosol] + Nicotinamide [cytosol] + Alpha-D-Ribose 5-phosphate [cytosol]

18. O2 transport  diffusion
   O2 [extracellular space] <-> O2 [cytosol]
   Genes: none (spontaneous)

19. Phosphate reversible transport via symport
   H+ [extracellular space] + Phosphate [extracellular space] <-> H+ [cytosol] + Phosphate [cytosol]
   Genes: WP_076598056.1

20. L proline reversible transport via proton symport
   H+ [extracellular space] + L-Proline [extracellular space] <-> H+ [cytosol] + L-Proline [cytosol]
   Genes: WP_076599991.1

21. Na+/Proline-L symporter
   Sodium [extracellular space] + L-Proline [extracellular space] -> Sodium [cytosol] + L-Proline [cytosol]
   Genes: WP_076599991.1

22. Putrescine/ornithine antiporter
   Ornithine [cytosol] + Putrescine [extracellular space] <-> Putrescine [cytosol] + Ornithine [extracellular space]
   Genes: WP_076599982.1

23. SO4t4 2
   2 Sodium [extracellular space] + Sulfate [extracellular space] -> 2 Sodium [cytosol] + Sulfate [cytosol]

24. Spermidine transport out via proton antiport
   Spermidine [cytosol] + H+ [extracellular space] -> H+ [cytosol] + Spermidine [extracellular space]
   Genes: WP_084560776.1

25. Urea transport via facilitate diffusion
   Urea [extracellular space] <-> Urea [cytosol]